Organism: Parachlamydia acanthamoebae UV-7, genome GCF_000253035.1 (Chlamydiota); 6 of 7 orthologous groups of one pathway present.

- NqrA, Na+-transporting NADH:ubiquinone oxidoreductase, subunit NqrA (COG1726; EC 7.2.1.1): PUV_RS12620 (WP_006340449.1, 463 aa)
  a ubiquinone + n Na(+)(in) + NADH + H(+) = a ubiquinol + n Na(+)(out) + NAD(+)
- NqrB, Na+-transporting NADH:ubiquinone oxidoreductase, subunit NqrB (COG1805; EC 7.2.1.1): PUV_RS10525 (WP_006342177.1, 512 aa)
  a ubiquinone + n Na(+)(in) + NADH + H(+) = a ubiquinol + n Na(+)(out) + NAD(+)
- NqrC, Na+-transporting NADH:ubiquinone oxidoreductase, subunit NqrC (COG2869; EC 7.2.1.1): PUV_RS10530 (WP_006342178.1, 304 aa)
  a ubiquinone + n Na(+)(in) + NADH + H(+) = a ubiquinol + n Na(+)(out) + NAD(+)
- NqrD, Na+-transporting NADH:ubiquinone oxidoreductase, subunit NqrD (COG1347; EC 7.2.1.1): PUV_RS10535 (WP_006342179.1, 210 aa)
  a ubiquinone + n Na(+)(in) + NADH + H(+) = a ubiquinol + n Na(+)(out) + NAD(+)
- NqrE, Na+-transporting NADH:ubiquinone oxidoreductase, subunit NqrE (COG2209; EC 7.2.1.1): PUV_RS10540 (WP_013925454.1, 240 aa)
  a ubiquinone + n Na(+)(in) + NADH + H(+) = a ubiquinol + n Na(+)(out) + NAD(+)
- NqrF, Na+-transporting NADH:ubiquinone oxidoreductase, subunit NqrF (COG2871; EC 7.2.1.1): PUV_RS02065 (WP_006342359.1, 446 aa)
  a ubiquinone + n Na(+)(in) + NADH + H(+) = a ubiquinol + n Na(+)(out) + NAD(+)
Not found in this genome: NqrM (COG2991)

Pathway or system: Na+-translocating NADH dehydrogenase.
